Pathway: Porphyrin metabolism - Nocardiopsis exhalans
KEGG pathway nex00860
Organism: Nocardiopsis exhalans (Prokaryotes > Bacteria > Actinomycetota > Nocardiopsis)
The steps and any description are KEGG's general ones. This genome's genes are matched to them by orthology.
Class: Metabolism > Metabolism of cofactors and vitamins

Porphyrins are a group of chemical compounds with the backbone ring structure consisting of four linked pyrrole units. Metal complexes of porphyrins, as well as those of corrinoids with the one-carbon shorter ring structure, play important biological roles. They include iron-containing heme, magnesium-containing chlorophyll, nickel-containing coenzyme F430 and cobalt-containing cobamide (such as vitamin B12 coenzyme) as shown in this map.

Heme biosynthesis, plants and bacteria, glutamate => heme (module M00121, complete in this genome)
1) L-Glutamate => L-Glutamyl-tRNA(Glu). tRNA(Glu) + L-Glutamate + ATP <=> L-Glutamyl-tRNA(Glu) + Diphosphate + AMP (R05578, EC 6.1.1.17). Catalysed by glutamyl-tRNA synthetase: gltX (NE857_07000), gltX (NE857_14795).
2) L-Glutamyl-tRNA(Glu) => (S)-4-Amino-5-oxopentanoate. L-Glutamyl-tRNA(Glu) + NADPH + H+ <=> (S)-4-Amino-5-oxopentanoate + tRNA(Glu) + NADP+ (R04109, EC 1.2.1.70). Catalysed by glutamyl-tRNA reductase: NE857_31915.
3) (S)-4-Amino-5-oxopentanoate => 5-Aminolevulinate. 5-Aminolevulinate <=> (S)-4-Amino-5-oxopentanoate (R02272, EC 5.4.3.8). Catalysed by glutamate-1-semialdehyde 2,1-aminomutase: hemL (NE857_31865).
4) 5-Aminolevulinate => Porphobilinogen. 2 5-Aminolevulinate <=> Porphobilinogen + 2 H2O (R00036, EC 4.2.1.24). Catalysed by porphobilinogen synthase: hemB (NE857_31900).
5) Porphobilinogen => Hydroxymethylbilane. 4 Porphobilinogen + H2O <=> Hydroxymethylbilane + 4 Ammonia (R00084, EC 2.5.1.61). Catalysed by hydroxymethylbilane synthase: hemC (NE857_31910).
6) Hydroxymethylbilane => Uroporphyrinogen III. Hydroxymethylbilane <=> Uroporphyrinogen III + H2O (R03165, EC 4.2.1.75). Catalysed by uroporphyrinogen-III synthase: NE857_17230; uroporphyrinogen III methyltransferase / synthase: NE857_31905.
7) Uroporphyrinogen III => Coproporphyrinogen III. Uroporphyrinogen III <=> Coproporphyrinogen III + 4 CO2 (R03197, EC 4.1.1.37). Catalysed by uroporphyrinogen decarboxylase: hemE (NE857_20370).
8) Coproporphyrinogen III => Protoporphyrinogen IX. Coproporphyrinogen III + 2 S-Adenosyl-L-methionine <=> Protoporphyrinogen IX + 2 CO2 + 2 L-Methionine + 2 5'-Deoxyadenosine (R06895, EC 1.3.98.3). Catalysed by oxygen-independent coproporphyrinogen III oxidase: NE857_30185.
9) Protoporphyrinogen IX => Protoporphyrin. Protoporphyrinogen IX + 3 Oxygen <=> Protoporphyrin + 3 Hydrogen peroxide (R03222, EC 1.3.3.4). Catalysed by protoporphyrinogen/coproporphyrinogen III oxidase: hemG (NE857_20360).
10) Protoporphyrin => Heme. Protoporphyrin + Fe2+ <=> Heme + 2 H+ (R00310, EC 4.98.1.1). Catalysed by protoporphyrin/coproporphyrin ferrochelatase: NE857_20695.

Cobalamin biosynthesis, cobyrinate a,c-diamide => cobalamin (module M00122, complete in this genome)
1) Cob(II)yrinate a,c diamide => Adenosyl cobyrinate a,c diamide. 2 ATP + 2 Cob(II)yrinate a,c diamide + [Reduced NADPH---hemoprotein reductase] <=> 2 Triphosphate + 2 Adenosyl cobyrinate a,c diamide + [Oxidized NADPH---hemoprotein reductase] (R12184, EC 2.5.1.17). Catalysed by cob(I)alamin adenosyltransferase: NE857_07955; cob(I)alamin adenosyltransferase: cobO (NE857_04915).
2) Adenosyl cobyrinate a,c diamide => Adenosyl cobyrinate hexaamide. Adenosyl cobyrinate a,c diamide + 4 L-Glutamine + 4 ATP + 4 H2O <=> Adenosyl cobyrinate hexaamide + 4 L-Glutamate + 4 Orthophosphate + 4 ADP (R05225, EC 6.3.5.10). Catalysed by adenosylcobyric acid synthase: NE857_04855.
3) Adenosyl cobyrinate hexaamide => Adenosyl cobinamide. ATP + Adenosyl cobyrinate hexaamide + (R)-1-Aminopropan-2-ol <=> ADP + Orthophosphate + Adenosyl cobinamide (R07302, EC 6.3.1.10). Catalysed by adenosylcobinamide-phosphate synthase: NE857_25810.
4) Adenosyl cobinamide => Adenosyl cobinamide phosphate. Adenosyl cobinamide + ATP <=> Adenosyl cobinamide phosphate + ADP (R05221, EC 2.7.1.156). Catalysed by adenosylcobinamide kinase / adenosylcobinamide-phosphate guanylyltransferase: NE857_23705. Alternatively: Adenosyl cobinamide + GTP <=> Adenosyl cobinamide phosphate + GDP (R06558, EC 2.7.1.156). Catalysed by adenosylcobinamide kinase / adenosylcobinamide-phosphate guanylyltransferase: NE857_23705.
* Alternative to steps 3-4: Adenosyl cobyrinate hexaamide => Adenosyl cobinamide phosphate. Adenosyl cobyrinate hexaamide + D-1-Aminopropan-2-ol O-phosphate + ATP <=> Adenosyl cobinamide phosphate + ADP + Orthophosphate (R06529, EC 6.3.1.10). Catalysed by adenosylcobinamide-phosphate synthase: NE857_25810.
5) Adenosyl cobinamide phosphate => Adenosine-GDP-cobinamide. Adenosyl cobinamide phosphate + GTP <=> Adenosine-GDP-cobinamide + Diphosphate (R05222, EC 2.7.7.62). Catalysed by adenosylcobinamide kinase / adenosylcobinamide-phosphate guanylyltransferase: NE857_23705.
6) New starting compound: Dimethylbenzimidazole => N1-(5-Phospho-alpha-D-ribosyl)-5,6-dimethylbenzimidazole. Nicotinate D-ribonucleotide + Dimethylbenzimidazole <=> Nicotinate + N1-(5-Phospho-alpha-D-ribosyl)-5,6-dimethylbenzimidazole + H+ (R04148, EC 2.4.2.21). Catalysed by nicotinate-nucleotide--dimethylbenzimidazole phosphoribosyltransferase: cobT (NE857_25760).
7) N1-(5-Phospho-alpha-D-ribosyl)-5,6-dimethylbenzimidazole => alpha-Ribazole. N1-(5-Phospho-alpha-D-ribosyl)-5,6-dimethylbenzimidazole + H2O <=> alpha-Ribazole + Orthophosphate (R04594, EC 3.1.3.73). Catalysed by ribonuclease H / adenosylcobalamin/alpha-ribazole phosphatase: NE857_20775.
8) Adenosine-GDP-cobinamide + alpha-Ribazole => Cobamide coenzyme. Cobamide coenzyme + GMP <=> Adenosine-GDP-cobinamide + alpha-Ribazole (R05223, EC 2.7.8.26). Catalysed by adenosylcobinamide-GDP ribazoletransferase: NE857_23710.

Heme biosynthesis, bacteria, glutamyl-tRNA => coproporphyrin III => heme (module M00926, complete in this genome)
1) L-Glutamyl-tRNA(Glu) => (S)-4-Amino-5-oxopentanoate. Reaction R04109 (NE857_31915), as in step 2 of module M00121.
2) (S)-4-Amino-5-oxopentanoate => 5-Aminolevulinate. Reaction R02272 (hemL), as in step 3 of module M00121.
3) 5-Aminolevulinate => Porphobilinogen. Reaction R00036 (hemB), as in step 4 of module M00121.
4) Porphobilinogen => Hydroxymethylbilane. Reaction R00084 (hemC), as in step 5 of module M00121.
5) Hydroxymethylbilane => Uroporphyrinogen III. Reaction R03165 (NE857_17230, NE857_31905), as in step 6 of module M00121.
6) Uroporphyrinogen III => Coproporphyrinogen III. Reaction R03197 (hemE), as in step 7 of module M00121.
7) Coproporphyrinogen III => Coproporphyrin III. Coproporphyrinogen III + 3 Oxygen <=> Coproporphyrin III + 3 Hydrogen peroxide (R04178, EC 1.3.3.15). Catalysed by protoporphyrinogen/coproporphyrinogen III oxidase: hemG.
8) Coproporphyrin III => Fe-coproporphyrin III. Fe-coproporphyrin III + 2 H+ <=> Coproporphyrin III + Fe2+ (R11329, EC 4.99.1.9). Catalysed by protoporphyrin/coproporphyrin ferrochelatase: NE857_20695.
9) Fe-coproporphyrin III => Heme. Fe-coproporphyrin III + 2 Hydrogen peroxide <=> Heme + 2 CO2 + 4 H2O (R11522, EC 1.3.98.5). Catalysed by hydrogen peroxide-dependent heme synthase: NE857_20355.

Siroheme biosynthesis, glutamyl-tRNA => siroheme (module M00846, complete in this genome)
1) L-Glutamyl-tRNA(Glu) => (S)-4-Amino-5-oxopentanoate. Reaction R04109 (NE857_31915), as in step 2 of module M00121.
2) (S)-4-Amino-5-oxopentanoate => 5-Aminolevulinate. Reaction R02272 (hemL), as in step 3 of module M00121.
3) 5-Aminolevulinate => Porphobilinogen. Reaction R00036 (hemB), as in step 4 of module M00121.
4) Porphobilinogen => Hydroxymethylbilane. Reaction R00084 (hemC), as in step 5 of module M00121.
5) Hydroxymethylbilane => Uroporphyrinogen III. Reaction R03165 (NE857_17230, NE857_31905), as in step 6 of module M00121.
6) Uroporphyrinogen III => Precorrin 2. 2 S-Adenosyl-L-methionine + Uroporphyrinogen III <=> 2 S-Adenosyl-L-homocysteine + Precorrin 2 (R03194, EC 2.1.1.107). Catalysed by uroporphyrin-III C-methyltransferase / precorrin-2 dehydrogenase / sirohydrochlorin ferrochelatase: cobA (NE857_25755); uroporphyrinogen III methyltransferase / synthase: NE857_31905.
7) Precorrin 2 => Sirohydrochlorin. Precorrin 2 + NAD+ <=> Sirohydrochlorin + NADH + H+ (R03947, EC 1.3.1.76). Catalysed by uroporphyrin-III C-methyltransferase / precorrin-2 dehydrogenase / sirohydrochlorin ferrochelatase: cobA.
8) Sirohydrochlorin => Siroheme. Siroheme + 2 H+ <=> Fe2+ + Sirohydrochlorin (R02864, EC 4.99.1.4). Catalysed by uroporphyrin-III C-methyltransferase / precorrin-2 dehydrogenase / sirohydrochlorin ferrochelatase: cobA.

Cobalamin biosynthesis, aerobic, uroporphyrinogen III => precorrin 2 => cobyrinate a,c-diamide (module M00925, partly present)
1) Uroporphyrinogen III => Precorrin 2. Reaction R03194 (cobA, NE857_31905), as in step 6 of module M00846.
2) Precorrin 2 => Precorrin 3A. S-Adenosyl-L-methionine + Precorrin 2 <=> S-Adenosyl-L-homocysteine + Precorrin 3A + H+ (R03948, EC 2.1.1.130). Catalysed by precorrin-2 C20-methyltransferase / precorrin-3B C17-methyltransferase: NE857_04940.
3) Precorrin 3A => Precorrin 3B. Precorrin 3A + Oxygen + NADH + H+ <=> Precorrin 3B + NAD+ + H2O (R05217, EC 1.14.13.83). Catalysed by precorrin-3B synthase: NE857_04950.
4) Precorrin 3B => Precorrin 4. S-Adenosyl-L-methionine + Precorrin 3B <=> S-Adenosyl-L-homocysteine + Precorrin 4 (R05180, EC 2.1.1.131). Catalysed by precorrin-2 C20-methyltransferase / precorrin-3B C17-methyltransferase: NE857_04940.
5) Precorrin 4 => Precorrin 5. S-Adenosyl-L-methionine + Precorrin 4 <=> S-Adenosyl-L-homocysteine + Precorrin 5 (R05181, EC 2.1.1.133). Catalysed by precorrin-4/cobalt-precorrin-4 C11-methyltransferase: cobM (NE857_04935).
6) Precorrin 5 => Precorrin 6X. Precorrin 6X + Acetate + S-Adenosyl-L-homocysteine <=> Precorrin 5 + S-Adenosyl-L-methionine + H2O (R05219, EC 2.1.1.152). Catalysed by precorrin-6A synthase: cobF (NE857_04850).
7) Precorrin 6X => Precorrin 6Y. Precorrin 6Y + NADP+ <=> Precorrin 6X + NADPH + H+ (R05150, EC 1.3.1.54). Catalysed by precorrin-6A/cobalt-precorrin-6A reductase: NE857_04860.
8) Precorrin 6Y => Precorrin 8X. 2 S-Adenosyl-L-methionine + Precorrin 6Y <=> 2 S-Adenosyl-L-homocysteine + Precorrin 8X + CO2 (R05149, EC 2.1.1.132). Catalysed by precorrin-6B C5,15-methyltransferase / cobalt-precorrin-6B C5,C15-methyltransferase: cbiE (NE857_04925).
9) Precorrin 8X <=> Hydrogenobyrinate (R05177, EC 5.4.99.61). Catalysed by precorrin-8X/cobalt-precorrin-8 methylmutase: NE857_04945.
10) Hydrogenobyrinate => Hydrogenobyrinate a,c diamide. Hydrogenobyrinate + 2 L-Glutamine + 2 ATP + 2 H2O <=> Hydrogenobyrinate a,c diamide + 2 Orthophosphate + 2 L-Glutamate + 2 ADP (R05224, EC 6.3.5.9). Catalysed by cobyrinic acid a,c-diamide synthase: NE857_04910.
11) Hydrogenobyrinate a,c diamide => Cob(II)yrinate a,c diamide. Hydrogenobyrinate a,c diamide + Cobalt ion + ATP + H2O <=> Cob(II)yrinate a,c diamide + Orthophosphate + ADP + H+ (R05227, EC 6.6.1.2). Catalysed by cobaltochelatase CobN: cobN (NE857_04845).

Further reactions
* Cobalt-sirohydrochlorin => Cobalt-factor III. Cobalt-sirohydrochlorin + S-Adenosyl-L-methionine <=> Cobalt-factor III + S-Adenosyl-L-homocysteine (R05808, EC 2.1.1.151). Catalysed by precorrin-2 C20-methyltransferase / precorrin-3B C17-methyltransferase: NE857_04940.
* Cobalt-precorrin 4 => Cobalt-precorrin 5A. Cobalt-precorrin 4 + S-Adenosyl-L-methionine <=> Cobalt-precorrin 5A + S-Adenosyl-L-homocysteine (R05810, EC 2.1.1.271). Catalysed by precorrin-4/cobalt-precorrin-4 C11-methyltransferase: cobM.
* Cobalt-precorrin 6 => Cobalt-dihydro-precorrin 6. Cobalt-precorrin 6 + NADH + H+ <=> Cobalt-dihydro-precorrin 6 + NAD+ (R05812, EC 1.3.1.106). Catalysed by precorrin-6A/cobalt-precorrin-6A reductase: NE857_04860.
* Cobalt-dihydro-precorrin 6 => Cobalt-precorrin 7. Cobalt-dihydro-precorrin 6 + S-Adenosyl-L-methionine <=> Cobalt-precorrin 7 + S-Adenosyl-L-homocysteine + CO2 (R07774, EC 2.1.1.196). Catalysed by precorrin-6B C5,15-methyltransferase / cobalt-precorrin-6B C5,C15-methyltransferase: cbiE.
* Cobalt-precorrin 7 => Cobalt-precorrin 8. Cobalt-precorrin 7 + S-Adenosyl-L-methionine <=> Cobalt-precorrin 8 + S-Adenosyl-L-homocysteine (R07775, EC 2.1.1.289). Catalysed by precorrin-6B C5,15-methyltransferase / cobalt-precorrin-6B C5,C15-methyltransferase: cbiE.
* Cobalt-precorrin 8 <=> Cobyrinate (R05814, EC 5.4.99.60). Catalysed by precorrin-8X/cobalt-precorrin-8 methylmutase: NE857_04945.
* Cobyrinate => Cob(II)yrinate a,c diamide. Cobyrinate + 2 L-Glutamine + 2 ATP + 2 H2O <=> Cob(II)yrinate a,c diamide + 2 L-Glutamate + 2 ADP + 2 Orthophosphate (R05815, EC 6.3.5.11). Catalysed by cobyrinic acid a,c-diamide synthase: NE857_04910.
* Cob(I)yrinate a,c diamide => Adenosyl cobyrinate a,c diamide. Cob(I)yrinate a,c diamide + ATP <=> Adenosyl cobyrinate a,c diamide + Triphosphate (R05220, EC 2.5.1.17). Catalysed by cob(I)alamin adenosyltransferase: NE857_07955; cob(I)alamin adenosyltransferase: cobO.
* Uroporphyrinogen I => Coproporphyrinogen I. Uroporphyrinogen I <=> Coproporphyrinogen I + 4 CO2 (R04972, EC 4.1.1.37). Catalysed by uroporphyrinogen decarboxylase: hemE.
* Protoporphyrin => Magnesium protoporphyrin. ATP + Protoporphyrin + Magnesium cation + H2O <=> ADP + Orthophosphate + Magnesium protoporphyrin + 2 H+ (R03877, EC 6.6.1.1). Catalysed by magnesium chelatase subunit D: NE857_04920; magnesium chelatase subunit I: NE857_06400.
* Fe2+ => Fe3+. Oxygen + 4 Fe2+ + 4 H+ <=> 4 Fe3+ + 2 H2O (R00078, EC 1.16.3.1). Catalysed by bacterioferritin B: NE857_11705.
* Biliverdin => Bilirubin. Bilirubin + Oxidised coenzyme F420-(gamma-Glu)n <=> Biliverdin + Reduced coenzyme F420-(gamma-Glu)n (R12481, EC 1.3.98.-). Catalysed by F420H(2)-dependent biliverdin reductase: NE857_16255.
* Heme => Heme O. Heme + H2O + trans,trans-Farnesyl diphosphate <=> Heme O + Diphosphate (R07411, EC 2.5.1.141). Catalysed by heme o synthase: NE857_22600.
* Heme O => Heme A. Heme O + H2O + 2 Acceptor <=> Heme A + 2 Reduced acceptor (R07412, EC 1.17.99.9). Catalysed by heme a synthase: NE857_22585.
* Heme => Biliverdin + Fe2+. Heme + 6 Reduced ferredoxin + 3 Oxygen + 6 H+ <=> Biliverdin + Fe2+ + CO + 6 Oxidized ferredoxin + 3 H2O (R11579, EC 1.14.15.20). Catalysed by heme oxygenase (biliverdin-producing, ferredoxin): NE857_08480.
* Cob(I)alamin => Cobamide coenzyme. ATP + Cob(I)alamin <=> Triphosphate + Cobamide coenzyme (R01492, EC 2.5.1.17). Catalysed by cob(I)alamin adenosyltransferase: NE857_07955; cob(I)alamin adenosyltransferase: cobO.
* Cobinamide => Adenosyl cobinamide. ATP + Cobinamide <=> Triphosphate + Adenosyl cobinamide (R07268, EC 2.5.1.17). Catalysed by cob(I)alamin adenosyltransferase: NE857_07955; cob(I)alamin adenosyltransferase: cobO.

Other genes on the map
* [EC:6.6.1.1]

Modules complete in this genome
* Heme biosynthesis, plants and bacteria, glutamate => heme (M00121)
* Cobalamin biosynthesis, cobyrinate a,c-diamide => cobalamin (M00122)
* Siroheme biosynthesis, glutamyl-tRNA => siroheme (M00846)
* Heme biosynthesis, bacteria, glutamyl-tRNA => coproporphyrin III => heme (M00926)
